Organism: Citrullus lanatus subsp. vulgaris cv. Charleston Gray
Source: WatermelonCyc enzyme list, placed on PMN pathways by enzyme name (computationally predicted pathway/genome database)

Reaction steps:
1. β-L-arabinopyranose + ATP => β-L-arabinose 1-phosphate + ADP + H+ (EC 2.7.1.46)
   enzyme: arabinose kinase, encoded by CLCG10G008570, CLCG05G026320
2. H+ + β-L-arabinose 1-phosphate + UTP => UDP-β-L-arabinopyranose + diphosphate (EC 2.7.7.37)
   no enzyme is linked to this step in the database

Genes (2): CLCG10G008570, CLCG05G026320

Pathway name: UDP-β-L-arabinose biosynthesis II (from β-L-arabinose)

Identifier: PWY-82
Synonyms: UDP-L-arabinose biosynthesis (salvage pathway)
Pathway class: UDP-sugar Biosynthesis
Evidence in the reference record: experimental
References: PMID 14426659, 10517829, 15326166

Summary (from the reference record of this pathway):
General Information: L-Arabinose, the 4-epimer of D-xylose, is a monosaccharide found primarily in plants. It is mainly present in cell wall polymers such as pectic (rhamnogalacturonan I, rhamnogalacturonan II) and hemicellulosic (xylan, xyloglucan) components, as well as in the glycosyl-moieties of proteins such as arabinogalactan proteins and extensions [PMID 10517829, 10640355]. Although little is known of the incorporation of arabinose into these polymers or the contribution of the arabinosyl-substituents to the functions of the wall polymers, it has been demonstrated that arabinose-containing polymers are derived from UDP-L-arabinose, the activated sugar used by arabinosyltransferases. The formation of UDP-L-arabinose occurs via two routes: a) a salvage pathway leading to the formation of UDP-L-arabinose from free arabinose (this pathway), and b) a de novo synthesis route involving the epimerisation of UDP-D-xylose by a UDP-D-xylose 4-epimerase (UDP-β-L-arabinose biosynthesis I (from UDP-α-D-xylose)). In plants, the primary role of the sugar salvage pathways is presumed to be in the recycling of sugars derived from the turnover of macromolecules such as polysaccharides, galactolipids and proteoglycans, which have sugar components. Key Notes on the Enzymes: Numerous bacterial, fungal, and mammalian sugar kinase genes have been isolated and have led to the identification of three evolutionarily distinct gene families: hexokinase, ribokinase and galactokinase families. In plants, few enzymes of the galactokinase have been described: both galactokinase and arabinokinase activities have been reported in cell-free preparations from seedlings of Phaseolus aureus [PMID 14426659, 165743]; additionally, the Arabidopsis thaliana ARA1 gene encoding an arabinose kinase (its activity was detected in crude extracts) has been cloned. The formation of UDP-L-arabinose at the end of the salvage pathway is achieved by a UDP-L-arabinose pyrophosphorylase. An enzyme with such activity has been purified from pea sprouts. This enzyme (USP for 'UDP-sugar pyrophosphorylase') was shown to have a broad range of monosaccharide substrates [PMID 15326166]. Important Note: In cell wall the majority of arabinose is in a furanose, not pyranose, configuration.
